DNA replication in Candidatus Nitrosopelagicus brevis

Class: Genetic information processing. Proteins placed by automatic annotation (unreviewed entries).

Member: ribonucleoside-diphosphate reductase (EC 1.17.4.1). Genes: A7X95_04365 (A0A0A7V2K6)
  a 2'-deoxyribonucleoside 5'-diphosphate + [thioredoxin]-disulfide + H2O = a ribonucleoside 5'-diphosphate + [thioredoxin]-dithiol [RHEA:23252]
